protein > synthesis > ribosomal protein > unknown > large subunit > L19;protein > synthesis > ribosomal protein > eukaryotic
Chlamydomonas reinhardtii, MapMan bin assignment (MapMan 3, JGI v5.5)

Parent bin: protein > synthesis > ribosomal protein > unknown > large subunit > L19;protein > synthesis > ribosomal protein
Child terms with annotated genes: protein > synthesis > ribosomal protein > unknown > large subunit > L19;protein > synthesis > ribosomal protein > eukaryotic > 60S subunit (1)

protein > synthesis > ribosomal protein > unknown > large subunit > L19;protein > synthesis > ribosomal protein > eukaryotic > 60S subunit (1):
CHLRE_02g075700v5
